# Lysine degradation - Conchiformibius steedae
KEGG pathway cste00310
Organism: Conchiformibius steedae (Prokaryotes > Bacteria > Betaproteobacteria > Conchiformibius)
Genes are placed on KEGG's reference pathway by orthology. The organism may not use every step.
Only part of this genome's gene assignments is listed here.
Class: Metabolism > Amino acid metabolism

## Reactions
* 5-Oxopentanoate <=> Glutarate. 5-Oxopentanoate + NAD+ + H2O <=> Glutarate + NADH + H+ (R02401, EC 1.2.1.20). Catalysed by succinate-semialdehyde dehydrogenase / glutarate-semialdehyde dehydrogenase: H3L98_02420.
* L-Lysine <=> D-Lysine (R00460, EC 5.1.1.10). Catalysed by amino-acid racemase: H3L98_05185.
* [Dihydrolipoyllysine-residue succinyltransferase] S-glutaryldihydrolipoyllysine => Glutaryl-CoA. Glutaryl-CoA + Enzyme N6-(dihydrolipoyl)lysine <=> CoA + [Dihydrolipoyllysine-residue succinyltransferase] S-glutaryldihydrolipoyllysine (R02571, EC 2.3.1.61). Catalysed by 2-oxoglutarate dehydrogenase E2 component (dihydrolipoamide succinyltransferase): odhB (H3L98_08190).
* Enzyme N6-(dihydrolipoyl)lysine => Enzyme N6-(lipoyl)lysine. Enzyme N6-(dihydrolipoyl)lysine + NAD+ <=> Enzyme N6-(lipoyl)lysine + NADH + H+ (R07618, EC 1.8.1.4). Catalysed by dihydrolipoyl dehydrogenase: lpdA (H3L98_00865), lpdA (H3L98_07540), H3L98_10075.
* 4-Trimethylammoniobutanal => 4-Trimethylammoniobutanoate. 4-Trimethylammoniobutanal + NAD+ + H2O <=> 4-Trimethylammoniobutanoate + NADH + H+ (R03283, EC 1.2.1.3). Catalysed by aldehyde dehydrogenase (NAD+): H3L98_00110.
